# Glycerophospholipid metabolism - Paracoccus kondratievae
KEGG pathway pkd00564
Organism: Paracoccus kondratievae (Prokaryotes > Bacteria > Alphaproteobacteria > Paracoccus)
Genes are placed on KEGG's reference pathway by orthology. The organism may not use every step.
Class: Metabolism > Lipid metabolism

[Phosphatidylcholine (PC) biosynthesis, PE => PC (module M00091, complete in this genome)]
1. Phosphatidylethanolamine => Phosphatidyl-N-methylethanolamine. S-Adenosyl-L-methionine + Phosphatidylethanolamine <=> S-Adenosyl-L-homocysteine + Phosphatidyl-N-methylethanolamine (R02056, EC 2.1.1.17). Catalysed by phosphatidylethanolamine/phosphatidyl-N-methylethanolamine N-methyltransferase: F8A10_07275, F8A10_18680.
2. Phosphatidyl-N-methylethanolamine => Phosphatidyl-N-dimethylethanolamine. S-Adenosyl-L-methionine + Phosphatidyl-N-methylethanolamine <=> S-Adenosyl-L-homocysteine + Phosphatidyl-N-dimethylethanolamine (R03424, EC 2.1.1.71). Catalysed by phosphatidylethanolamine/phosphatidyl-N-methylethanolamine N-methyltransferase: F8A10_07275, F8A10_18680.
3. Phosphatidyl-N-dimethylethanolamine => Phosphatidylcholine. S-Adenosyl-L-methionine + Phosphatidyl-N-dimethylethanolamine <=> S-Adenosyl-L-homocysteine + Phosphatidylcholine (R01320, EC 2.1.1.71). Catalysed by phosphatidylethanolamine/phosphatidyl-N-methylethanolamine N-methyltransferase: F8A10_07275, F8A10_18680.

[Phosphatidylethanolamine (PE) biosynthesis, PA => PS => PE (module M00093, complete in this genome)]
1. Phosphatidate => CDP-diacylglycerol. CTP + Phosphatidate <=> Diphosphate + CDP-diacylglycerol (R01799, EC 2.7.7.41). Catalysed by phosphatidate cytidylyltransferase: F8A10_05150, F8A10_06220.
2. CDP-diacylglycerol => Phosphatidylserine. CDP-diacylglycerol + L-Serine <=> CMP + Phosphatidylserine (R01800, EC 2.7.8.8). Catalysed by CDP-diacylglycerol---serine O-phosphatidyltransferase: pssA (F8A10_18675).
3. Phosphatidylserine => Phosphatidylethanolamine. Phosphatidylserine <=> Phosphatidylethanolamine + CO2 (R02055, EC 4.1.1.65). Catalysed by phosphatidylserine decarboxylase: F8A10_18670.

[Further reactions]
sn-Glycerol 3-phosphate <=> Glycerone phosphate. sn-Glycerol 3-phosphate + NAD+ <=> Glycerone phosphate + NADH + H+ (R00842, EC 1.1.1.94). Catalysed by glycerol-3-phosphate dehydrogenase (NAD(P)+): F8A10_03420.
1-Acyl-sn-glycerol 3-phosphate => Phosphatidate. Phosphatidate + CoA <=> 1-Acyl-sn-glycerol 3-phosphate + Acyl-CoA (R02241, EC 2.3.1.51). Catalysed by 1-acyl-sn-glycerol-3-phosphate acyltransferase: F8A10_03345.
sn-Glycerol 3-phosphate <=> Glycerone phosphate. sn-Glycerol 3-phosphate + NADP+ <=> Glycerone phosphate + NADPH + H+ (R00844, EC 1.1.1.94). Catalysed by glycerol-3-phosphate dehydrogenase (NAD(P)+): F8A10_03420.
sn-Glycerol 3-phosphate <=> Glycerone phosphate. sn-Glycerol 3-phosphate + FAD <=> Glycerone phosphate + FADH2 (R00848, EC 1.1.5.3). Catalysed by glycerol-3-phosphate dehydrogenase: F8A10_06150.
sn-Glycerol 3-phosphate => 1-Acyl-sn-glycerol 3-phosphate. Acyl phosphate + sn-Glycerol 3-phosphate <=> 1-Acyl-sn-glycerol 3-phosphate + Orthophosphate (R12241, EC 2.3.1.275). Catalysed by acyl phosphate:glycerol-3-phosphate acyltransferase: plsY (F8A10_09650).
CDP-diacylglycerol => Phosphatidylglycerophosphate. CDP-diacylglycerol + sn-Glycerol 3-phosphate <=> CMP + Phosphatidylglycerophosphate (R01801, EC 2.7.8.5). Catalysed by CDP-diacylglycerol---glycerol-3-phosphate 3-phosphatidyltransferase: pgsA (F8A10_10160).
Phosphatidylglycerophosphate => Phosphatidylglycerol. Phosphatidylglycerophosphate + H2O <=> Phosphatidylglycerol + Orthophosphate (R02029, EC 3.1.3.27). Catalysed by phosphatidylglycerophosphatase A: F8A10_11675.
Phosphatidylglycerol => Cardiolipin. 2 Phosphatidylglycerol <=> Cardiolipin + Glycerol (R07390, EC 2.7.8.-). Catalysed by cardiolipin synthase A/B: cls (F8A10_03620).
CDP-diacylglycerol => Phosphatidylcholine. CDP-diacylglycerol + Choline <=> CMP + Phosphatidylcholine (R05794, EC 2.7.8.24). Catalysed by phosphatidylcholine synthase: F8A10_08795.

[Other genes on the map]
F8A10_06615: alpha/beta fold hydrolase [K01048; EC 3.1.1.5]

[Modules complete in this genome]
Phosphatidylcholine (PC) biosynthesis, PE => PC (M00091)
Phosphatidylethanolamine (PE) biosynthesis, PA => PS => PE (M00093)
